# DNA replication - Neisseria flavescens
KEGG pathway nfv03030
Organism: Neisseria flavescens (Prokaryotes > Bacteria > Betaproteobacteria > Neisseria)
Genes are placed on KEGG's reference pathway by orthology. The organism may not use every step.
Class: Genetic Information Processing > Replication and repair

[Genes]
dnaQ (FAH67_04610): DNA polymerase III subunit epsilon [K02342; EC 2.7.7.7]
FAH67_05850: 3'-5' exonuclease [K02342; EC 2.7.7.7]
dnaE (FAH67_11075): DNA polymerase III subunit alpha [K02337; EC 2.7.7.7]
FAH67_00905: DNA polymerase III subunit gamma/tau [K02343; EC 2.7.7.7]
FAH67_02295: DNA polymerase III subunit delta' [K02341; EC 2.7.7.7]
FAH67_03285: DNA polymerase III subunit delta [K02340; EC 2.7.7.7]
FAH67_01085: DNA polymerase III subunit chi [K02339; EC 2.7.7.7]
FAH67_00010: DNA polymerase III subunit beta [K02338; EC 2.7.7.7]
dnaB (FAH67_04840): replicative DNA helicase [K02314; EC 5.6.2.3]
FAH67_03615: DNA primase [K02316; EC 2.7.7.101]
FAH67_02650: single-stranded DNA-binding protein [K03111]
rnhA (FAH67_01245): ribonuclease HI [K03469; EC 3.1.26.4]
rnhB (FAH67_08870): ribonuclease HII [K03470; EC 3.1.26.4]
polA (FAH67_08365): DNA polymerase I [K02335; EC 2.7.7.7]
ligA (FAH67_05555): NAD-dependent DNA ligase LigA [K01972; EC 6.5.1.2]
